Coenzyme A biosynthesis in Legionella wadsworthii

Class: Cofactor biosynthesis. Proteins placed by automatic annotation (unreviewed entries).

Sub-pathway: CoA from (R)-pantothenate
Step 1 of 5: pantothenate kinase (EC 2.7.1.33). Genes: coaX (NCTC11532_00887, A0A378LSA1)
  (R)-pantothenate + ATP = (R)-4'-phosphopantothenate + ADP + H(+) [RHEA:16373]
Step 3 of 5: phosphopantothenoylcysteine decarboxylase (EC 4.1.1.36); phosphopantothenate--cysteine ligase (CTP) (EC 6.3.2.5). Genes: dfp (NCTC11532_00379, A0A378LQW7)
  N-[(R)-4-phosphopantothenoyl]-L-cysteine + H(+) = (R)-4'-phosphopantetheine + CO2 [RHEA:16793]
  (R)-4'-phosphopantothenate + L-cysteine + CTP = N-[(R)-4-phosphopantothenoyl]-L-cysteine + CMP + diphosphate + H(+) [RHEA:19397]
Step 4 of 5: pantetheine-phosphate adenylyltransferase (EC 2.7.7.3). Genes: coaD (NCTC11532_00341, A0A378LVS7)
  (R)-4'-phosphopantetheine + ATP + H(+) = 3'-dephospho-CoA + diphosphate [RHEA:19801]
Step 5 of 5: dephospho-CoA kinase (EC 2.7.1.24). Genes: coaE (NCTC11532_01560, A0A378LRI9)
  3'-dephospho-CoA + ATP = ADP + CoA + H(+) [RHEA:18245]
